MapMan bin: Cell cycle organisation > mitosis and meiosis > meiotic recombination > meiotic crossover > class I interference-sensitive crossover pathway > SHOC1-PTD heterodimer > component PTD
Species: Punica granatum
Database: MapMan bin assignment (PLAZA 5.0)
Identifier: 13.3.5.5.1.4.1
Parent bin: Cell cycle organisation > mitosis and meiosis > meiotic recombination > meiotic crossover > class I interference-sensitive crossover pathway > SHOC1-PTD heterodimer

Genes assigned to this bin (2):
- PGR044G1078
- PGR044G1872
